Organism: Emergomyces africanus. Proteins placed by automatic annotation (unreviewed entries).

Member: 2-(3-amino-3-carboxypropyl)histidine synthase (EC 2.5.1.108). Genes: ACJ72_01950 (A0A1B7P3T0)
  L-histidyl-[translation elongation factor 2] + S-adenosyl-L-methionine = 2-[(3S)-amino-3-carboxypropyl]-L-histidyl-[translation elongation factor 2] + S-methyl-5'-thioadenosine + H(+) [RHEA:36783]
Member: diphthine methyl ester synthase (EC 2.1.1.314). Genes: ACJ72_04130 (A0A1B7NXL7)
  2-[(3S)-amino-3-carboxypropyl]-L-histidyl-[translation elongation factor 2] + 4 S-adenosyl-L-methionine = diphthine methyl ester-[translation elongation factor 2] + 4 S-adenosyl-L-homocysteine + 3 H(+) [RHEA:42652]
Member. Genes: ACJ72_04432 (A0A1B7NWS4)
  [3Fe-4S](1+)-[protein] + Fe(2+)-[Dph3] = [3Fe-4S](0)-[protein] + Fe(3+)-[Dph3] [RHEA:71235]
  2 [3Fe-4S](0)-[protein] + 2 Fe(2+)-[Dph3] + NADH = 2 [4Fe-4S](1+)-[protein] + 2 [Dph3] + NAD(+) + H(+) [RHEA:71239]
Other members. Genes: ACJ72_05431 (A0A1B7NTY4), ACJ72_00487 (A0A1B7P7U4)

Pathway: peptidyl-diphthamide biosynthesis (protein modification) in Emergomyces africanus.
